MapMan bin: RNA processing > RNA 3'-end processing > mRNA polyadenylation > Cleavage and Polyadenylation Specificity Factor (CPSF) complex
Species: Lupinus albus
Database: MapMan bin assignment (PLAZA 5.0)
Identifier: 16.3.1.2
Parent bin: RNA processing > RNA 3'-end processing > mRNA polyadenylation
Child terms with annotated genes: RNA processing > RNA 3'-end processing > mRNA polyadenylation > Cleavage and Polyadenylation Specificity Factor (CPSF) complex > component CPSF160/Yhh1 (1); RNA processing > RNA 3'-end processing > mRNA polyadenylation > Cleavage and Polyadenylation Specificity Factor (CPSF) complex > phosphatase component Ssu72 (1); RNA processing > RNA 3'-end processing > mRNA polyadenylation > Cleavage and Polyadenylation Specificity Factor (CPSF) complex > component CPSF100/Ydh1 (1); RNA processing > RNA 3'-end processing > mRNA polyadenylation > Cleavage and Polyadenylation Specificity Factor (CPSF) complex > nuclease component CPSF73-I (1); RNA processing > RNA 3'-end processing > mRNA polyadenylation > Cleavage and Polyadenylation Specificity Factor (CPSF) complex > nuclease component CPSF73-II (1); RNA processing > RNA 3'-end processing > mRNA polyadenylation > Cleavage and Polyadenylation Specificity Factor (CPSF) complex > component CPSF30/Yth1 (2); RNA processing > RNA 3'-end processing > mRNA polyadenylation > Cleavage and Polyadenylation Specificity Factor (CPSF) complex > component Fip1 (3); RNA processing > RNA 3'-end processing > mRNA polyadenylation > Cleavage and Polyadenylation Specificity Factor (CPSF) complex > component Pfs2/FY (2); RNA processing > RNA 3'-end processing > mRNA polyadenylation > Cleavage and Polyadenylation Specificity Factor (CPSF) complex > ubiquitin ligase component PQT3/MPE1 (3); RNA processing > RNA 3'-end processing > mRNA polyadenylation > Cleavage and Polyadenylation Specificity Factor (CPSF) complex > component Symplekin/Pta1 (3)

RNA processing > RNA 3'-end processing > mRNA polyadenylation > Cleavage and Polyadenylation Specificity Factor (CPSF) complex > component CPSF160/Yhh1 (1):
Lalb_Chr03g0033081

RNA processing > RNA 3'-end processing > mRNA polyadenylation > Cleavage and Polyadenylation Specificity Factor (CPSF) complex > phosphatase component Ssu72 (1):
- Lalb_Chr22g0353611

RNA processing > RNA 3'-end processing > mRNA polyadenylation > Cleavage and Polyadenylation Specificity Factor (CPSF) complex > component CPSF100/Ydh1 (1):
- Lalb_Chr03g0034671

RNA processing > RNA 3'-end processing > mRNA polyadenylation > Cleavage and Polyadenylation Specificity Factor (CPSF) complex > nuclease component CPSF73-I (1):
- Lalb_Chr20g0123631

RNA processing > RNA 3'-end processing > mRNA polyadenylation > Cleavage and Polyadenylation Specificity Factor (CPSF) complex > nuclease component CPSF73-II (1):
Lalb_Chr10g0095701

RNA processing > RNA 3'-end processing > mRNA polyadenylation > Cleavage and Polyadenylation Specificity Factor (CPSF) complex > component CPSF30/Yth1 (2):
- Lalb_Chr15g0088721
- Lalb_Chr18g0057871

RNA processing > RNA 3'-end processing > mRNA polyadenylation > Cleavage and Polyadenylation Specificity Factor (CPSF) complex > component Fip1 (3):
Lalb_Chr08g0234021, Lalb_Chr08g0233951, Lalb_Chr13g0300951

RNA processing > RNA 3'-end processing > mRNA polyadenylation > Cleavage and Polyadenylation Specificity Factor (CPSF) complex > component Pfs2/FY (2):
Lalb_Chr19g0132381, Lalb_Chr01g0007801

RNA processing > RNA 3'-end processing > mRNA polyadenylation > Cleavage and Polyadenylation Specificity Factor (CPSF) complex > ubiquitin ligase component PQT3/MPE1 (3):
- Lalb_Chr05g0221181
- Lalb_Chr09g0329991
- Lalb_Chr16g0386791

RNA processing > RNA 3'-end processing > mRNA polyadenylation > Cleavage and Polyadenylation Specificity Factor (CPSF) complex > component Symplekin/Pta1 (3):
- Lalb_Chr08g0242721
- Lalb_Chr11g0064761
- Lalb_Chr13g0291221
